A KEGG organism pathway
Organism: Vogesella sp. XCS3 (Prokaryotes > Bacteria > Betaproteobacteria > Vogesella)
Derived from the reference map by orthology, which does not show that the pathway is active here.
Only part of this genome's gene assignments is listed here.

## Reactions
* Cyclohexane-1-carboxylate => trans-4-Hydroxycyclohexanecarboxylate. Cyclohexane-1-carboxylate + 2 Reduced ferredoxin + Oxygen + 2 H+ <=> trans-4-Hydroxycyclohexanecarboxylate + 2 Oxidized ferredoxin + H2O (R13327, EC 1.14.15.40). Catalysed by ferredoxin, 2Fe-2S: fdx (LCH97_09485).
* 3-Hydroxypimeloyl-CoA => 3-Oxopimeloyl-CoA. 3-Hydroxypimeloyl-CoA + NAD+ <=> 3-Oxopimeloyl-CoA + NADH + H+ (R05305, EC 1.1.1.35). Catalysed by 3-hydroxyacyl-CoA dehydrogenase: LCH97_03090.
* (S)-3-Hydroxybutanoyl-CoA => Acetoacetyl-CoA. (S)-3-Hydroxybutanoyl-CoA + NADP+ <=> Acetoacetyl-CoA + NADPH + H+ (R01976, EC 1.1.1.157). Catalysed by 3-hydroxybutyryl-CoA dehydrogenase: LCH97_01430.

The pathway described above: Benzoate degradation - Vogesella sp. XCS3
KEGG pathway vox00362
Class: Metabolism > Xenobiotics biodegradation and metabolism
